Pyridoxine 5'-phosphate biosynthesis in Notiomystis cincta

Class: Cofactor biosynthesis. Proteins placed by automatic annotation (unreviewed entries).

Sub-pathway: pyridoxine 5'-phosphate from D-erythrose 4-phosphate
Step 3 of 5: phosphoserine transaminase (EC 2.6.1.52). Genes: Psat1 (NOTCIN_R12365, A0A7K6UV12)
  O-phospho-L-serine + 2-oxoglutarate = 3-phosphooxypyruvate + L-glutamate [RHEA:14329]
